Chromatin organisation > nucleosome remodeling > SWI/SNF chromatin remodeling complexes > plant-specific components > component G2481-1
Davidia involucrata, MapMan bin assignment (PLAZA 5.0)

Identifier: 12.4.1.3.2
Parent bin: Chromatin organisation > nucleosome remodeling > SWI/SNF chromatin remodeling complexes > plant-specific components

Genes assigned to this bin (2):
- Dinv21645
- Dinv39155
